Organism: Lotus japonicus
Source: MapMan bin assignment (PLAZA 5.0)

Genes assigned to this bin (1):
- Lj5g0021026

MapMan bin: RNA processing > RNA 3'-end processing > snRNA maturation > DSP snRNA processing complex > component DSP2
Identifier: 16.3.2.1.2
Parent bin: RNA processing > RNA 3'-end processing > snRNA maturation > DSP snRNA processing complex
